Vitamin B6 metabolism - Agrobacterium vaccinii
KEGG pathway avq00750
Organism: Agrobacterium vaccinii (Prokaryotes > Bacteria > Alphaproteobacteria > Agrobacterium)
Derived from the reference map by orthology, which does not show that the pathway is active here.
Class: Metabolism > Metabolism of cofactors and vitamins

[Pyridoxal phosphate biosynthesis, erythrose-4P => pyridoxal-P (module M00124, partly present)]
(1) D-Erythrose 4-phosphate <=> 4-Phospho-D-erythronate. Reaction R01825. No gene is listed for this step.
(2) 4-Phospho-D-erythronate <=> 2-Oxo-3-hydroxy-4-phosphobutanoate. Reaction R04210. No gene is listed for this step.
(3) 2-Oxo-3-hydroxy-4-phosphobutanoate <=> O-Phospho-4-hydroxy-L-threonine. O-Phospho-4-hydroxy-L-threonine + 2-Oxoglutarate <=> 2-Oxo-3-hydroxy-4-phosphobutanoate + L-Glutamate (R05085, EC 2.6.1.52). Catalysed by phosphoserine aminotransferase: HRR99_11765.
(4) O-Phospho-4-hydroxy-L-threonine => 2-Amino-3-oxo-4-phosphonooxybutyrate. O-Phospho-4-hydroxy-L-threonine + NAD+ <=> 2-Amino-3-oxo-4-phosphonooxybutyrate + NADH + H+ (R05681, EC 1.1.1.262). Catalysed by 4-hydroxythreonine-4-phosphate dehydrogenase: pdxA (HRR99_04945).
(5) 2-Amino-3-oxo-4-phosphonooxybutyrate => 3-Amino-2-oxopropyl phosphate. 2-Amino-3-oxo-4-phosphonooxybutyrate <=> 3-Amino-2-oxopropyl phosphate + CO2 (R07406, EC 1.1.1.262). Catalysed by 4-hydroxythreonine-4-phosphate dehydrogenase: pdxA.
(6) 3-Amino-2-oxopropyl phosphate => Pyridoxine phosphate. 3-Amino-2-oxopropyl phosphate + 1-Deoxy-D-xylulose 5-phosphate <=> Pyridoxine phosphate + Orthophosphate + 2 H2O (R05838, EC 2.6.99.2). Catalysed by pyridoxine 5-phosphate synthase: HRR99_09635.
(7) Pyridoxine phosphate => Pyridoxal phosphate. Pyridoxine phosphate + Oxygen <=> Hydrogen peroxide + Pyridoxal phosphate (R00278, EC 1.4.3.5). Catalysed by pyridoxamine 5'-phosphate oxidase: pdxH (HRR99_02745).

[Further reactions]
* O-Phospho-4-hydroxy-L-threonine => 4-Hydroxy-L-threonine. O-Phospho-4-hydroxy-L-threonine + H2O <=> 4-Hydroxy-L-threonine + Orthophosphate (R05086, EC 4.2.3.1). Catalysed by threonine synthase: HRR99_02885.
* Pyridoxal => Pyridoxal phosphate. ATP + Pyridoxal <=> ADP + Pyridoxal phosphate (R00174, EC 2.7.1.35). Catalysed by pyridoxine kinase: pdxY (HRR99_17645).
* Pyridoxine <=> Pyridoxal. Pyridoxine + Oxygen <=> Pyridoxal + Hydrogen peroxide (R01711, EC 1.4.3.5). Catalysed by pyridoxamine 5'-phosphate oxidase: pdxH.
* Pyridoxine => Pyridoxine phosphate. ATP + Pyridoxine <=> ADP + Pyridoxine phosphate (R01909, EC 2.7.1.35). Catalysed by pyridoxine kinase: pdxY.
* Pyridoxamine phosphate => Pyridoxal phosphate. Pyridoxamine phosphate + H2O + Oxygen <=> Pyridoxal phosphate + Ammonia + Hydrogen peroxide (R00277, EC 1.4.3.5). Catalysed by pyridoxamine 5'-phosphate oxidase: pdxH.
* Pyridoxamine <=> Pyridoxal. Pyridoxamine + H2O + Oxygen <=> Pyridoxal + Ammonia + Hydrogen peroxide (R01710, EC 1.4.3.5). Catalysed by pyridoxamine 5'-phosphate oxidase: pdxH.
* Pyridoxamine => Pyridoxamine phosphate. ATP + Pyridoxamine <=> ADP + Pyridoxamine phosphate (R02493, EC 2.7.1.35). Catalysed by pyridoxine kinase: pdxY.
